# Folate transport and metabolism - Natrinema pellirubrum
KEGG pathway npe04981
Organism: Natrinema pellirubrum (Prokaryotes > Archaea > Methanobacteriota > Natrinema)
The steps and any description are KEGG's general ones. This genome's genes are matched to them by orthology.
Class: Organismal Systems > Digestive system

## Genes
* Natpe_3344: 5-formyltetrahydrofolate cyclo-ligase [K01934; EC 6.3.3.2]
* Natpe_2495: dihydrofolate reductase [K00287; EC 1.5.1.3]
* Natpe_2511: glycine/serine hydroxymethyltransferase [K00600; EC 2.1.2.1]
* Natpe_2496: thymidylate synthase [K00560; EC 2.1.1.45]
